# Proteasome - Lethenteron reissneri (Far Eastern brook lamprey)
KEGG pathway lrj03050
Organism: Lethenteron reissneri (Far Eastern brook lamprey) (Eukaryotes > Animals > other Vertebrates > Jawless fishes)
The steps and any description are KEGG's general ones. This genome's genes are matched to them by orthology.
Class: Genetic Information Processing > Folding, sorting and degradation

Genes
* PSMA2 (133345132): proteasome subunit alpha type-2 [K02726; EC 3.4.25.1]
* PSMA3 (133347332): proteasome subunit alpha type-3 [K02727; EC 3.4.25.1]
* PSMA4 (133355496): proteasome subunit alpha type-4 [K02728; EC 3.4.25.1]
* PSMA5 (133351635): proteasome subunit alpha type-5 [K02729; EC 3.4.25.1]
* PSMA6 (133360574): proteasome subunit alpha type-6 [K02730; EC 3.4.25.1]
* 133357986: proteasome subunit alpha type-7 [K02731; EC 3.4.25.1]
* 133357987: proteasome subunit alpha type-7 [K02731; EC 3.4.25.1]
* PSMB2 (133353212): proteasome subunit beta type-2 [K02734; EC 3.4.25.1]
* PSMB3 (133346195): proteasome subunit beta type-3 [K02735; EC 3.4.25.1]
* PSMB4 (133354163): proteasome subunit beta type-4 [K02736; EC 3.4.25.1]
* 133351159: proteasome subunit beta type-6-like [K02738; EC 3.4.25.1]
* 133341750: proteasome subunit beta type-7-like [K02739; EC 3.4.25.1]
* 133340307: proteasome subunit beta type-5-like [K02740; EC 3.4.25.1]
* PSMD2 (133358961): 26S proteasome regulatory subunit N1 [K03028]
* PSMD4 (133343473): 26S proteasome regulatory subunit N10 [K03029]
* PSMD14 (133344842): 26S proteasome regulatory subunit N11 [K03030]
* PSMD8 (133352624): 26S proteasome regulatory subunit N12 [K03031]
* 133357209: 26S proteasome regulatory subunit N2 [K03032]
* PSMD1 (133357210): 26S proteasome regulatory subunit N2 [K03032]
* PSMD3 (133345384): 26S proteasome regulatory subunit N3 [K03033]
* PSMD12 (133353645): 26S proteasome regulatory subunit N5 [K03035]
* PSMD11 (133344658): 26S proteasome regulatory subunit N6 [K03036]
* PSMD6 (133355464): 26S proteasome regulatory subunit N7 [K03037]
* PSMD7 (133340306): 26S proteasome regulatory subunit N8 [K03038]
* PSMD13 (133351508): 26S proteasome regulatory subunit N9 [K03039]
* PSMC2 (133346834): 26S proteasome regulatory subunit T1 [K03061]
* PSMC1 (133347002): 26S proteasome regulatory subunit T2 [K03062]
* PSMC4 (133342042): 26S proteasome regulatory subunit T3 [K03063]
* PSMC6 (133339721): 26S proteasome regulatory subunit T4 [K03064]
* 133347978: 26S proteasome regulatory subunit T4 [K03064]
* PSMC5 (133358283): 26S proteasome regulatory subunit T6 [K03066]
* ADRM1 (133357942): 26S proteasome regulatory subunit N13 [K06691]
* PSMD9 (133357055): 26S proteasome regulatory subunit N4 [K06693]
* PSME3 (133357771): proteasome activator subunit 3 (PA28 gamma) [K06698]
* PSME4 (133347047): proteasome activator subunit 4 [K06699]
* PSMF1 (133347428): proteasome inhibitor subunit 1 (PI31) [K06700]
* SEM1 (133345195): 26S proteasome complex subunit SEM1 [K10881]
* POMP (133347650): proteasome maturation protein [K11599]
